RNA biosynthesis > transcriptional regulation > NF-Y transcription factor complex
Cucumis sativus L., MapMan bin assignment (PLAZA 5.0)

Identifier: 15.5.49
Parent bin: RNA biosynthesis > transcriptional regulation
Child terms with annotated genes: RNA biosynthesis > transcriptional regulation > NF-Y transcription factor complex > component NF-YA (6); RNA biosynthesis > transcriptional regulation > NF-Y transcription factor complex > component NF-YB (12); RNA biosynthesis > transcriptional regulation > NF-Y transcription factor complex > component NF-YC (4)

RNA biosynthesis > transcriptional regulation > NF-Y transcription factor complex > component NF-YA (6):
- CsaV3_1G042800
- CsaV3_3G038100
- CsaV3_4G011610
- CsaV3_6G039350
- CsaV3_6G052320
- CsaV3_7G031020

RNA biosynthesis > transcriptional regulation > NF-Y transcription factor complex > component NF-YB (12):
- CsaV3_1G038920
- CsaV3_3G004080
- CsaV3_3G004250
- CsaV3_3G004260
- CsaV3_3G004270
- CsaV3_3G004280
- CsaV3_3G035490
- CsaV3_4G004940
- CsaV3_5G006310
- CsaV3_6G009670
- CsaV3_7G028980
- CsaV3_UNG179380

RNA biosynthesis > transcriptional regulation > NF-Y transcription factor complex > component NF-YC (4):
- CsaV3_1G000520
- CsaV3_1G039060
- CsaV3_4G006020
- CsaV3_7G006030
